# Pde11a
Organism: Mus musculus (translated from human by orthology)
Evidence: text mining, prediction, high-throughput screens or automatic expansion of pathway diagrams; not curated as such by hand
Identifier: P0C1Q2
Protein name: Dual 3',5'-cyclic-AMP and -GMP phosphodiesterase 11A

Text-mined or predicted regulation:
1. Prdm14 (PR domain zinc finger protein 14) regulates transcription of Pde11a [PAZAR, DoRothEA confidence D; PMID 20953172]
2. Transcription factors without a cited paper, each regulates transcription of Pde11a: Atf7, Eomes, Gm28047, Hmbox1, Maff, Mafg, Mafk, Meis2, Nanog, Onecut1, Pbx2, Pknox1, Zeb2 [ReMap, DoRothEA confidence D]; Cebpa, Ctcf, E2f1, Egr1, Fos, Foxa1, Gata2, Gata3, Hnf4a, Runx1, Sox2, Stat1, Tal1, Tfap2c [PAZAR, DoRothEA confidence D]; Meis1 [HOCOMOCO, ReMap, DoRothEA confidence C]; Mitf [HOCOMOCO, PAZAR, DoRothEA confidence C]; Sox6 [JASPAR, ReMap, DoRothEA confidence C]